phosphatidate metabolism, as a signaling molecule

Organism: Cajanus Cajan
Source: PigeonpeaCyc enzyme list, placed on PMN pathways by enzyme name (computationally predicted pathway/genome database)

Steps:
1. a 1,2-diacyl-sn-glycerol 3-diphosphate + H2O => a phosphatidate + phosphate + H+ (EC 3.6.1.75; RXN-11277)
   enzyme: diacylglycerol pyrophosphate phosphatase, encoded by CAJAN_44497.1, CAJAN_14671.1, CAJAN_07614.1
   follows step 5
2. a 1-phosphatidyl-1D-myo-inositol 4,5-bisphosphate + H2O => a 1,2-diacyl-sn-glycerol + D-myo-inositol (1,4,5)-trisphosphate + H+ (EC 3.1.4.11; 3.1.4.11-RXN)
   enzyme: 1-phosphatidylinositol-4,5-bisphosphate phosphodiesterase, encoded by CAJAN_19514.1, CAJAN_41981.1, CAJAN_41982.1, CAJAN_25761.1, CAJAN_41449.1
3. ATP + a 1,2-diacyl-sn-glycerol => H+ + a phosphatidate + ADP (EC 2.7.1.107; DIACYLGLYKIN-RXN)
   enzyme: diacylglycerol kinase, encoded by CAJAN_21809.1, CAJAN_37168.1, CAJAN_18113.1, CAJAN_38286.1, CAJAN_30852.1, CAJAN_04517.1, CAJAN_05606.1, CAJAN_25882.1, CAJAN_29118.1, CAJAN_01633.1, CAJAN_03611.1
4. a phosphatidylcholine + H2O => a phosphatidate + choline + H+ (EC 3.1.4.4; PHOSCHOL-RXN)
   enzyme: phosphatidylcholine cholineesterase, encoded by CAJAN_20462.1, CAJAN_20571.1, CAJAN_18850.1, CAJAN_12556.1, CAJAN_13159.1, CAJAN_13360.1, CAJAN_06864.1, CAJAN_25868.1, CAJAN_33992.1, CAJAN_33993.1, CAJAN_32187.1, CAJAN_31781.1, CAJAN_00206.1, CAJAN_00516.1, CAJAN_02984.1, CAJAN_02985.1
5. a phosphatidate + ATP <=> a 1,2-diacyl-sn-glycerol 3-diphosphate + ADP (EC 2.7.4; RXN-13336)
   no enzyme is linked to this step in the database
   follows step 1, 3

Genes (35): CAJAN_44497.1, CAJAN_14671.1, CAJAN_07614.1, CAJAN_19514.1, CAJAN_41981.1, CAJAN_41982.1, CAJAN_25761.1, CAJAN_41449.1, CAJAN_21809.1, CAJAN_37168.1, CAJAN_18113.1, CAJAN_38286.1, CAJAN_30852.1, CAJAN_04517.1, CAJAN_05606.1, CAJAN_25882.1, CAJAN_29118.1, CAJAN_01633.1, CAJAN_03611.1, CAJAN_20462.1, CAJAN_20571.1, CAJAN_18850.1, CAJAN_12556.1, CAJAN_13159.1, CAJAN_13360.1, CAJAN_06864.1, CAJAN_25868.1, CAJAN_33992.1, CAJAN_33993.1, CAJAN_32187.1, CAJAN_31781.1, CAJAN_00206.1, CAJAN_00516.1, CAJAN_02984.1, CAJAN_02985.1

Identifier: PWY-7039
Synonyms: PA metabolism
Pathway class: Phospholipid Biosynthesis
Evidence in the reference record: computational

Summary (from the reference record of this pathway):
Phosphatidate (PA) is an intermediate in structural lipid biosynthesis (see phospholipid biosynthesis II and triacylglycerol biosynthesis). PA has also emerged as an important second messenger in plants as it was known for animals. In plants, PA is rapidly and transiently generated in response to a number of biotic (pathogens) and abiotic (such as cold and salt stress) stimulates (reviewed in [PMID 16023886]). Using a so-called differential labeling method, it was shown that there are two pathways, the phospholipase C and diacylglycerol kinase pathway (PLC pathway), and the phospholipase D pathway (PLD pathway), that generate PA as a signaling molecule in response to environmental signals (reviewed in [PMID 19394438]). In the PLC pathway, phosphatidylinositol-4,5-bisphosphate, derived from phosphatidylinositol, is converted to diacylglycerol which is rapidly phosphorylated to PA. In the PLD pathway, PA is directly formed from structural lipid phosphatidylcholine. The two pathways are differentially activated in response to different stimulates [PMID 16023886]. Once formed, PA can be further converted to diacylglycerol pyrophosphate (DGPP) by PA kinase (reviewed in [PMID 16469533]). This is a possible mechanism in PA attenuation. Interestingly, mammals do not seem to have PA kinase activity.
